EMBL GEMs Aestuariimicrobium kwangyangense DSM 21549: Glyoxylate Metabolism
Organism: Aestuariimicrobium kwangyangense DSM 21549
4 reactions and 3 genes.
The model file names no subsystems; reactions are grouped by the subsystem or pathway that their identifiers have in BiGG, VMH, KEGG or MetaCyc, so a group may be only a fragment of its pathway.

- 2 Glyoxylate + H+ → 2-Hydroxy-3-oxopropanoate + CO2 in the cytosol. Glyoxalate carboligase (EC 4.1.1.47), no gene assigned.
- ATP + (R)-Glycerate → 3-Phospho-D-glycerate + ADP + H+ in the cytosol. Glycerate kinase (EC 2.7.1.31), encoded by WP_022908843.1 or WP_022909674.1.
- Glyoxylate + H+ + NADH → Glycolate + NAD+ in the cytosol. Glycolate dehydrogenase (NAD) (EC 1.1.1.79), encoded by WP_022909956.1.
- Glyoxylate + H+ + NADPH → Glycolate + NADP+ in the cytosol. Glycolate dehydrogenase (NADP) (EC 1.1.1.79), encoded by WP_022909956.1.

Genes: WP_022908843.1, WP_022909674.1, WP_022909956.1